DTDP-L-rhamnose biosynthesis in Finegoldia magna ATCC 29328

Class: Carbohydrate biosynthesis. Proteins placed by automatic annotation (unreviewed entries).

Other members. Genes: FMG_0259 (B0S089)
